Organism: Flavobacterium sandaracinum. Proteins placed by automatic annotation (unreviewed entries).

Sub-pathway: L-histidine from 5-phospho-alpha-D-ribose 1-diphosphate
Step 1 of 9: ATP phosphoribosyltransferase (EC 2.4.2.17). Genes: hisG (E0F91_03160, A0A4R5D9S0)
  1-(5-phospho-beta-D-ribosyl)-ATP + diphosphate = 5-phospho-alpha-D-ribose 1-diphosphate + ATP [RHEA:18473]
Step 3 of 9: phosphoribosyl-AMP cyclohydrolase (EC 3.5.4.19); phosphoribosyl-ATP diphosphatase (EC 3.6.1.31). Genes: hisI (E0F91_03195, A0A4R5D225)
  1-(5-phospho-beta-D-ribosyl)-5'-AMP + H2O = 1-(5-phospho-beta-D-ribosyl)-5-[(5-phospho-beta-D-ribosylamino)methylideneamino]imidazole-4-carboxamide [RHEA:20049]
  1-(5-phospho-beta-D-ribosyl)-ATP + H2O = 1-(5-phospho-beta-D-ribosyl)-5'-AMP + diphosphate + H(+) [RHEA:22828]
Step 4 of 9: 1-(5-phosphoribosyl)-5-[(5-phosphoribosylamino)methylideneamino]imidazole-4-carboxamide isomerase (EC 5.3.1.16). Genes: hisA (E0F91_03185, A0A4R5D636)
  1-(5-phospho-beta-D-ribosyl)-5-[(5-phospho-beta-D-ribosylamino)methylideneamino]imidazole-4-carboxamide = 5-[(5-phospho-1-deoxy-D-ribulos-1-ylimino)methylamino]-1-(5-phospho-beta-D-ribosyl)imidazole-4-carboxamide [RHEA:15469]
Step 5 of 9: imidazole glycerol-phosphate synthase (EC 4.3.2.10). Genes: hisF (E0F91_03190, A0A4R5D6N4)
  5-[(5-phospho-1-deoxy-D-ribulos-1-ylimino)methylamino]-1-(5-phospho-beta-D-ribosyl)imidazole-4-carboxamide + L-glutamine = D-erythro-1-(imidazol-4-yl)glycerol 3-phosphate + 5-amino-1-(5-phospho-beta-D-ribosyl)imidazole-4-carboxamide + L-glutamate + H(+) [RHEA:24793]
Step 5 of 9: imidazole glycerol-phosphate synthase (EC 4.3.2.10); glutaminase (EC 3.5.1.2). Genes: hisH (E0F91_03180, A0A4R5D224)
  5-[(5-phospho-1-deoxy-D-ribulos-1-ylimino)methylamino]-1-(5-phospho-beta-D-ribosyl)imidazole-4-carboxamide + L-glutamine = D-erythro-1-(imidazol-4-yl)glycerol 3-phosphate + 5-amino-1-(5-phospho-beta-D-ribosyl)imidazole-4-carboxamide + L-glutamate + H(+) [RHEA:24793]
  L-glutamine + H2O = L-glutamate + NH4(+) [RHEA:15889]
Step 6 of 9: imidazoleglycerol-phosphate dehydratase (EC 4.2.1.19); histidinol-phosphatase (EC 3.1.3.15). Genes: hisB (E0F91_03175, A0A4V6PFK3)
  D-erythro-1-(imidazol-4-yl)glycerol 3-phosphate = 3-(imidazol-4-yl)-2-oxopropyl phosphate + H2O [RHEA:11040]
  L-histidinol phosphate + H2O = L-histidinol + phosphate [RHEA:14465]
Step 7 of 9: histidinol-phosphate transaminase (EC 2.6.1.9). Genes: hisC (E0F91_03170, A0A4R5D4B3)
  L-histidinol phosphate + 2-oxoglutarate = 3-(imidazol-4-yl)-2-oxopropyl phosphate + L-glutamate [RHEA:23744]
Step 9 of 9: histidinol dehydrogenase (EC 1.1.1.23). Genes: hisD (E0F91_03165, A0A4R5D2B1)
  L-histidinol + 2 NAD(+) + H2O = L-histidine + 2 NADH + 3 H(+) [RHEA:20641]

Pathway: L-histidine biosynthesis (amino-acid biosynthesis) in Flavobacterium sandaracinum.
